One subsystem of EMBL GEMs Rhodococcus yunnanensis NBRC 103083, a genome-scale metabolic model of Rhodococcus yunnanensis NBRC 103083: 4 reactions and 6 genes.
The model file names no subsystems; reactions are grouped by the subsystem or pathway that their identifiers have in BiGG, VMH, KEGG or MetaCyc, so a group may be only a fragment of its pathway.

1. Isobutyryl-CoA mutase, EC 5.4.99.13
   Butanoyl-CoA <=> Isobutyryl-CoA  (cytosol)

2. Inositol 2-dehydrogenase, EC 1.1.1.18
   Myo-Inositol + NAD+ => H+ + NADH + 2-Inosose  (cytosol)
   Genes: WP_072801691.1 or WP_072803315.1 or WP_072807202.1

3. 3-oxoacid CoA-transferase (Succinyl-CoA: acetoacetate), EC 2.8.3.5
   Acetoacetate + Succinyl-CoA => Acetoacetyl-CoA + Succinate  (cytosol)
   Genes: WP_072802503.1 and WP_072802689.1

4. Pyruvate,phosphate dikinase., EC 2.7.9.1
   ATP + Phosphate + Pyruvate => AMP + H+ + Phosphoenolpyruvate + Diphosphate  (cytosol)
   Genes: WP_084727635.1

Genes: WP_072801691.1, WP_072803315.1, WP_072807202.1, WP_072802503.1, WP_072802689.1, WP_084727635.1

Subsystem: Central Metabolism